Sulfur metabolism - Campylobacter concisus 13826
KEGG pathway cco00920
Organism: Campylobacter concisus 13826 (Prokaryotes > Bacteria > Campylobacterota > Campylobacter)
Projected from a reference pathway through KEGG orthologs, so not all of it need apply to this organism.
Class: Metabolism > Energy metabolism

[Cysteine biosynthesis, serine => cysteine (module M00021, complete in this genome)]
1. L-Serine => O-Acetyl-L-serine. L-Serine + Acetyl-CoA <=> O-Acetyl-L-serine + CoA (R00586, EC 2.3.1.30). Catalysed by serine O-acetyltransferase: cysE (CCC13826_0082).
2. O-Acetyl-L-serine + Hydrogen sulfide => L-Cysteine. O-Acetyl-L-serine + Hydrogen sulfide <=> L-Cysteine + Acetate (R00897, EC 2.5.1.47). Catalysed by cysteine synthase: cysK (CCC13826_0081).

[Further reactions]
  Sulfate <=> Adenylyl sulfate. ATP + Sulfate <=> Diphosphate + Adenylyl sulfate (R00529, EC 2.7.7.4). Catalysed by sulfate adenylyltransferase: sat (CCC13826_1465).
  Sulfite <=> Hydrogen sulfide. Hydrogen sulfide + 3 NADP+ + 3 H2O <=> Sulfite + 3 NADPH + 3 H+ (R00858, EC 1.8.1.2). Catalysed by sulfite reductase (NADPH) flavoprotein alpha-component: CCC13826_0298.
  3'-Phosphoadenylyl sulfate => Adenylyl sulfate. 3'-Phosphoadenylyl sulfate + H2O <=> Adenylyl sulfate + Orthophosphate (R00508, EC 3.1.3.7). Catalysed by 3'(2'), 5'-bisphosphate nucleotidase: cysQ (CCC13826_2286).
  Thiosulfate <=> Hydrogen sulfide + Sulfite. Thiosulfate + Menaquinol <=> Sulfite + Hydrogen sulfide + Menaquinone (R10149, EC 1.8.5.5). Catalysed by thiosulfate reductase / polysulfide reductase chain A: CCC13826_0389.
  Tetrathionate => Thiosulfate. Tetrathionate + 2 e- <=> 2 Thiosulfate (R10150). Catalysed by tetrathionate reductase subunit A: ttrD (CCC13826_2089); tetrathionate reductase subunit B: ttrE (CCC13826_2088).
  L-Homoserine => O-Succinyl-L-homoserine. Succinyl-CoA + L-Homoserine <=> CoA + O-Succinyl-L-homoserine (R01777, EC 2.3.1.46). Catalysed by homoserine O-acetyltransferase/O-succinyltransferase: metX (CCC13826_0275).

[Other genes on the map]
  CCC13826_1743: nitrate/sulfonate/bicarbonate ABC transporter, periplasmic substrate-binding protein [K15553]
  CCC13826_1746: nitrate/sulfonate/bicarbonate ABC transporter, permease protein [K15554]
  CCC13826_1745: nitrate/sulfonate/bicarbonate ABC transporter, ATP-binding protein [K15555; EC 7.6.2.14]

[Modules complete in this genome]
  Cysteine biosynthesis, serine => cysteine (M00021)
